One subsystem of Gut microbiome atlas model msp_0981, a genome-scale metabolic model of unclassified Holdemanella (metagenomic species pangenome msp_0981): 10 reactions.
The model file names no subsystems; reactions are grouped by the subsystem or pathway that their identifiers have in BiGG, VMH, KEGG or MetaCyc, so a group may be only a fragment of its pathway.

1. ATP:4-amino-5-hydroxymethyl-2-methylpyrimidine 5-phosphotransferase, EC 2.7.1.49
   ATP + Toxopyrimidine -> ADP + 4-Amino-5-phosphomethyl-2-methylpyrimidine  (cytosol)

2. ATP:4-amino-2-methyl-5-phosphomethylpyrimidine phosphotransferase, EC 2.7.4.7
   ATP + 4-Amino-5-phosphomethyl-2-methylpyrimidine <-> ADP + 4-Amino-2-methyl-5-diphosphomethylpyrimidine  (cytosol)

3. 2-Methyl-4-amino-5-hydroxymethylpyrimidine-diphosphate:4-methyl-5-, EC 2.5.1.3
   H+ + 4-Methyl-5--2-phosphoethyl-thiazole + 4-Amino-2-methyl-5-diphosphomethylpyrimidine <-> PPi + Thiamine phosphate  (cytosol)

4. thiamin phosphatase, extracellular, EC 3.1.3.-, 3.1.3.2
   H2O + Thiamine phosphate -> Phosphate + H+ + Thiamin  (cytosol)

5. ATP:thiamin pyrophosphotransferase, EC 2.7.6.2
   ATP + Thiamin -> AMP + TPP  (cytosol)

6. Thiamin diphosphate phosphohydrolase, EC 3.6.1.15
   H2O + TPP -> Phosphate + H+ + Thiamine phosphate  (cytosol)

7. ATP:thiamin pyrophosphotransferase, EC 2.7.4.15, 2.7.6.2
   ATP + TPP <-> ADP + Thiamin triphosphate  (cytosol)

8. ATP:4-methyl-5-(2-hydroxyethyl)-thiazole 2-phosphotransferase, EC 2.7.1.50
   ATP + 4-Methyl-5--2-hydroxyethyl-thiazole -> ADP + 4-Methyl-5--2-phosphoethyl-thiazole  (cytosol)

9. 1-Deoxy-D-xylulose-5-phosphate pyruvate-lyase (carboxylating), EC 2.2.1.7
   Pyruvate + H+ + Glyceraldehyde3-phosphate -> CO2 + 1-deoxy-D-xylulose5-phosphate  (cytosol)

10. L-cysteine:[ThiI] sulfurtransferase, EC 2.8.1.7
   L-Cysteine + C15811 <-> L-Alanine + C15812  (cytosol)

Subsystem: Thiamine metabolism